Beta-carotene biosynthesis in Aspergillus flavus NRRL3357

Class: Carotenoid biosynthesis. Proteins placed by automatic annotation (unreviewed entries).

Member: lycopene beta-cyclase (EC 5.5.1.19); 15-cis-phytoene synthase (EC 2.5.1.32). Genes: F9C07_1796314 (A0A7U2R4K4)
  all-trans-lycopene = gamma-carotene [RHEA:32219]
  gamma-carotene = all-trans-beta-carotene [RHEA:32239]
  2 (2E,6E,10E)-geranylgeranyl diphosphate = 15-cis-phytoene + 2 diphosphate [RHEA:34475]
